Sp_023380_jnpe targets (part 1 of 2)
Spinacia oleracea, PlantRegMap

Method: promoter scan with the factor's binding motif, no further support

Genes with the motif in their promoter (2737):
Sp_167270_mtyp, Sp_095090_twej, Sp_031770_zerm, Sp_115130_uqnn, Sp_179411z8206, Sp_208431z13914, Sp_170950_hymg, Sp_164801z7128, Sp_040280_suma, Sp_167271z7323, Sp_181710_rmmi, Sp_195430_uwex, Sp_206041z12001, Sp_171320_gmgq, Sp_164801z7050, Sp_005351z341, Sp_164791z7035, Sp_055400_npkc, Sp_076380_yfpj, Sp_180671z8370, Sp_215041z18464, Sp_051780_hzfq, Sp_208391z13877, Sp_199041z10743, Sp_164281z6875,
Sp_008680_odht, Sp_157351z6351, Sp_173461z7778, Sp_198440_zxys, Sp_178520_pyyn, Sp_005351z287, Sp_171651z7627, Sp_181861z8464, Sp_166321z7254, Sp_208741z14839, Sp_208491z14126, Sp_053170_mayi, Sp_023880_hrdc, Sp_151801z5990, Sp_208271z13647, Sp_135890_jdtt, Sp_019020_scer, Sp_203680_xein, Sp_195631z10250, Sp_057530_kpxh, Sp_130030_jufg, Sp_110400_xahe, Sp_208801z15133, Sp_111021z4155, Sp_208761z14853,
Sp_213640_jntg, Sp_202411z11212, Sp_064730_oxsk, Sp_089990_zsnz, Sp_210351z16964, Sp_095110_cwjw, Sp_187951z9218, Sp_208731z14809, Sp_173561z7790, Sp_208201z13203, Sp_207821z12333, Sp_185030_irxh, Sp_206751z12106, Sp_185200_rsec, Sp_190051z9557, Sp_058000_omdg, Sp_109880_nxyz, Sp_208971z15506, Sp_208971z15508, Sp_199581z10878, Sp_208351z13728, Sp_189740_ogpc, Sp_024741z966, Sp_184011z8799, Sp_092311z3287,
Sp_199571z10802, Sp_133090_xaye, Sp_209071z15698, Sp_116710_ptdd, Sp_034161z1319, Sp_076740_jnwi, Sp_131450_frwo, Sp_201340_afzf, Sp_192481z9903, Sp_069750_onwf, Sp_209361z16202, Sp_132280_cdhh, Sp_175150_xara, Sp_024280_ezyr, Sp_171370_xsqw, Sp_164801z7047, Sp_208231z13400, Sp_184121z8870, Sp_208801z15117, Sp_041350_tsni, Sp_193781z10008, Sp_143900_sark, Sp_183131z8619, Sp_207841z12440, Sp_122900_mkjc,
Sp_164301z6943, Sp_160621z6617, Sp_005351z383, Sp_208821z15161, Sp_208801z15120, Sp_209921z16697, Sp_183131z8591, Sp_200510_qzcm, Sp_157361z6383, Sp_164281z6892, Sp_147391z5746, Sp_208041z12623, Sp_182091z8504, Sp_138920_snhz, Sp_021021z859, Sp_208031z12571, Sp_096091z3437, Sp_208041z12638, Sp_157361z6378, Sp_036860_fynj, Sp_197400_tptq, Sp_174021z7853, Sp_208781z14975, Sp_078680_zdoz, Sp_090441z3186,
Sp_084000_qskw, Sp_118720_doqw, Sp_034161z1266, Sp_151341z5952, Sp_208441z14001, Sp_066110_puaw, Sp_157361z6381, Sp_164301z6966, Sp_208001z12484, Sp_208731z14814, Sp_009970_zycn, Sp_154841z6123, Sp_104240_qrti, Sp_208001z12474, Sp_070570_cxmp, Sp_185490_zyff, Sp_192441z9808, Sp_208261z13623, Sp_193781z10013, Sp_044911z1691, Sp_168800_nchk, Sp_162480_epto, Sp_141270_csno, Sp_208211z13279, Sp_055870_ghue,
Sp_070720_nzjr, Sp_099500_zzsu, Sp_208121z12911, Sp_189821z9540, Sp_068070_suto, Sp_204541z11766, Sp_102000_erdw, Sp_208801z15135, Sp_005341z233, Sp_208231z13306, Sp_111580_xngn, Sp_183981z8748, Sp_136920_axdy, Sp_197541z10543, Sp_104440_ptru, Sp_077810_xcxt, Sp_158640_wsok, Sp_215111z18474, Sp_079460_twus, Sp_005331z209, Sp_208031z12568, Sp_080620_dapy, Sp_159050_jowg, Sp_180181z8305, Sp_204370_dfhn,
Sp_157361z6387, Sp_114930_fdee, Sp_208571z14431, Sp_038340_krtz, Sp_195811z10325, Sp_040440_ikcn, Sp_161550_iucq, Sp_075150_cezq, Sp_167261z7299, Sp_193721z9989, Sp_202921z11276, Sp_116820_oodk, Sp_065600_ypga, Sp_010010_hteg, Sp_180671z8368, Sp_199581z10840, Sp_162901z6719, Sp_201951z11152, Sp_208201z13202, Sp_164291z6922, Sp_034161z1254, Sp_032460_cjhx, Sp_100511z3629, Sp_199591z10898, Sp_208211z13220,
Sp_164411z6978, Sp_189731z9502, Sp_197561z10565, Sp_112100_cgrq, Sp_141180_yzkx, Sp_114110_jfru, Sp_184001z8782, Sp_196671z10384, Sp_117361z4466, Sp_207831z12426, Sp_166570_usfs, Sp_040830_dnry, Sp_054820_cjoo, Sp_184001z8794, Sp_192461z9841, Sp_208001z12485, Sp_061230_uedu, Sp_044660_yikp, Sp_102410_pcyi, Sp_136160_unmu, Sp_102770_jhqp, Sp_112571z4259, Sp_112571z4260, Sp_068260_fhxg, Sp_039510_okya,
Sp_140911z5429, Sp_208181z13009, Sp_207821z12414, Sp_208231z13393, Sp_206751z12111, Sp_174021z7826, Sp_157361z6388, Sp_173180_nrsk, Sp_064511z2288, Sp_208781z14936, Sp_208031z12508, Sp_150610_iwud, Sp_208391z13808, Sp_208431z13913, Sp_176041z8000, Sp_096400_wtuh, Sp_208031z12577, Sp_208251z13516, Sp_109930_qyzd, Sp_058260_urcy, Sp_208031z12586, Sp_099370_juto, Sp_077191z2683, Sp_187660_iipq, Sp_154841z6158,
Sp_113730_qgnz, Sp_186371z9048, Sp_173490_ijks, Sp_208251z13541, Sp_202921z11327, Sp_183151z8639, Sp_063450_zcxn, Sp_190361z9619, Sp_192471z9867, Sp_189821z9541, Sp_179411z8194, Sp_043180_ctxq, Sp_184001z8785, Sp_123000_huqx, Sp_195631z10220, Sp_205811z11977, Sp_208251z13575, Sp_202921z11265, Sp_034161z1267, Sp_065700_esgu, Sp_137750_pqom, Sp_174031z7871, Sp_068760_tkdd, Sp_140551z5411, Sp_195631z10238,
Sp_031831z1169, Sp_163811z6798, Sp_081601z2867, Sp_016611z748, Sp_199601z10911, Sp_010981z573, Sp_198051z10616, Sp_211201z17394, Sp_208481z14100, Sp_183981z8758, Sp_012600_uczs, Sp_189731z9505, Sp_211850_xxgd, Sp_075261z2629, Sp_208351z13742, Sp_111330_gtxi, Sp_208201z13209, Sp_155331z6195, Sp_065900_gyzi, Sp_114280_igrk, Sp_199581z10827, Sp_043230_qame, Sp_186480_ipmh, Sp_120911z4599, Sp_208431z13934,
Sp_034161z1297, Sp_081601z2866, Sp_208231z13325, Sp_135960_kcru, Sp_119970_dehy, Sp_212581z18024, Sp_186501z9065, Sp_202921z11427, Sp_184141z8881, Sp_089360_eagg, Sp_204421z11741, Sp_196131z10347, Sp_157361z6370, Sp_208781z14949, Sp_197351z10455, Sp_208041z12645, Sp_194601z10085, Sp_115100_egpq, Sp_208231z13357, Sp_202921z11431, Sp_081281z2840, Sp_207821z12286, Sp_120980_noqz, Sp_094270_jera, Sp_051250_hkid,
Sp_013701z666, Sp_171651z7649, Sp_208271z13646, Sp_132511z5051, Sp_209870_wqet, Sp_193781z9995, Sp_157060_qjtp, Sp_187441z9152, Sp_213951z18236, Sp_049110_ixgn, Sp_074050_cdgu, Sp_208251z13614, Sp_120040_icti, Sp_067300_htux, Sp_164801z7046, Sp_125550_msrk, Sp_162971z6730, Sp_127351z4845, Sp_082210_ppiw, Sp_124080_cxau, Sp_115790_sgpx, Sp_208211z13221, Sp_065820_kjou, Sp_077090_sihd, Sp_203280_xfcj,
Sp_080530_cqww, Sp_118890_znxn, Sp_208391z13845, Sp_208001z12494, Sp_176591z8049, Sp_151880_payx, Sp_018600_jxnh, Sp_118320_jewu, Sp_088351z3118, Sp_203931z11651, Sp_013170_tsyo, Sp_180011z8261, Sp_112400_rahx, Sp_210271z16892, Sp_174670_kisf, Sp_075570_zdef, Sp_208781z14946, Sp_118440_ntgp, Sp_155590_ucgq, Sp_206341z12054, Sp_163811z6815, Sp_079110_ejkt, Sp_167271z7333, Sp_085331z3016, Sp_164781z7020,
Sp_199591z10904, Sp_007860_sigc, Sp_004300_kxii, Sp_183131z8597, Sp_165841z7193, Sp_163320_dafh, Sp_185531z8985, Sp_180671z8351, Sp_210351z16962, Sp_189721z9453, Sp_208971z15526, Sp_084080_fpuw, Sp_175250_zfot, Sp_107211z3907, Sp_191821z9759, Sp_171651z7652, Sp_097051z3490, Sp_207821z12272, Sp_074500_uxss, Sp_092840_ushx, Sp_165851z7196, Sp_110830_qnkm, Sp_129710_tscq, Sp_198051z10622, Sp_202921z11361,
Sp_208781z14937, Sp_202921z11328, Sp_174170_kykt, Sp_189821z9532, Sp_208211z13236, Sp_189721z9468, Sp_147600_myea, Sp_208031z12593, Sp_039460_czds, Sp_184001z8769, Sp_164291z6900, Sp_174031z7869, Sp_204421z11740, Sp_165980_gyjy, Sp_168550_osxd, Sp_159941z6569, Sp_193781z9994, Sp_208571z14352, Sp_104090_cxdg, Sp_208441z13966, Sp_040730_tmaj, Sp_101220_cqkg, Sp_214541z18399, Sp_212311z17922, Sp_157050_pmrz,
Sp_208440_fdks, Sp_163811z6812, Sp_214541z18398, Sp_071960_gkqx, Sp_204431z11760, Sp_044540_hfxq, Sp_089410_rmse, Sp_005341z234, Sp_157361z6369, Sp_199710_jrts, Sp_199041z10744, Sp_032350_tare, Sp_138000_xtnq, Sp_209581z16337, Sp_208851z15263, Sp_164801z7129, Sp_192471z9854, Sp_190890_sjfq, Sp_187951z9209, Sp_137060_gcsr, Sp_006570_pndq, Sp_210090_ekmr, Sp_022320_njtt, Sp_163811z6818, Sp_210331z16931,
Sp_208241z13463, Sp_208041z12642, Sp_034161z1264, Sp_003670_wtmq, Sp_031220_eepi, Sp_155371z6200, Sp_209351z16184, Sp_208231z13364, Sp_045800_zxen, Sp_209751z16525, Sp_178580_odqn, Sp_164300_rugz, Sp_164801z7126, Sp_202921z11446, Sp_188520_curt, Sp_148411z5808, Sp_005351z337, Sp_182121z8511, Sp_208331z13683, Sp_168450_deic, Sp_208971z15519, Sp_184121z8847, Sp_209241z15989, Sp_196950_twnz, Sp_044910_gssw,
Sp_111021z4154, Sp_116950_sjeq, Sp_189821z9520, Sp_173140_hyqm, Sp_064311z2284, Sp_113720_ihkr, Sp_017260_muoq, Sp_091250_hytq, Sp_208821z15171, Sp_208211z13263, Sp_139080_gwju, Sp_078750_ekuo, Sp_174021z7837, Sp_047340_aqug, Sp_208260_znrf, Sp_208251z13596, Sp_208821z15164, Sp_203981z11668, Sp_208231z13333, Sp_208801z15116, Sp_174970_yypf, Sp_194801z10140, Sp_016470_wayq, Sp_138700_rzmf, Sp_180181z8293,
Sp_074510_hzhj, Sp_075090_ueam, Sp_120670_ndfg, Sp_157340_oekn, Sp_192441z9834, Sp_208731z14806, Sp_194391z10071, Sp_199591z10896, Sp_142240_orzy, Sp_194831z10151, Sp_209831z16602, Sp_176820_rife, Sp_034161z1298, Sp_209241z15991, Sp_197551z10547, Sp_202931z11470, Sp_090060_ayqj, Sp_208851z15254, Sp_157190_cdft, Sp_183981z8754, Sp_002520_pwqi, Sp_082730_soqj, Sp_069020_iqsw, Sp_140860_cwtn, Sp_085520_moeu,
Sp_056380_ozhy, Sp_171651z7651, Sp_208251z13582, Sp_153600_cpgi, Sp_139980_ffgr, Sp_098230_jrtf, Sp_113211z4299, Sp_199581z10836, Sp_168610_ynpz, Sp_202921z11267, Sp_005351z338, Sp_208231z13404, Sp_185190_momy, Sp_157361z6382, Sp_153380_yixq, Sp_208211z13228, Sp_208181z13078, Sp_109361z4061, Sp_208691z14758, Sp_208251z13517, Sp_085691z3034, Sp_084881z3005, Sp_111021z4156, Sp_148830_ukca, Sp_162010_zcga,
Sp_208211z13290, Sp_208231z13379, Sp_034161z1259, Sp_181981z8493, Sp_025211z977, Sp_164281z6869, Sp_186950_uzmo, Sp_166301z7252, Sp_192381z9794, Sp_171291z7533, Sp_208761z14856, Sp_214061z18265, Sp_088020_turr, Sp_208211z13227, Sp_208971z15511, Sp_167780_haik, Sp_176041z7997, Sp_159580_xikd, Sp_208981z15543, Sp_178050_naii, Sp_182730_xmgx, Sp_107981z3987, Sp_207821z12393, Sp_115270_xpid, Sp_183981z8762,
Sp_117640_yejk, Sp_027911z1052, Sp_011350_afhe, Sp_171651z7650, Sp_208031z12557, Sp_034711z1340, Sp_051890_ozhu, Sp_209161z15839, Sp_032450_ezco, Sp_005341z231, Sp_208261z13621, Sp_189500_shtm, Sp_210211z16827, Sp_201421z11092, Sp_197551z10551, Sp_061870_dixq, Sp_193801z10033, Sp_208041z12626, Sp_107320_tacc, Sp_164801z7069, Sp_184001z8791, Sp_164801z7100, Sp_026100_wsiz, Sp_207821z12378, Sp_184601z8915,
Sp_149370_pzaq, Sp_063200_nzqo, Sp_215321z18504, Sp_208851z15253, Sp_208231z13437, Sp_036380_yqtj, Sp_207821z12351, Sp_121680_dnii, Sp_199601z10922, Sp_108330_sfro, Sp_042950_macj, Sp_093500_zfeu, Sp_090271z3176, Sp_099401z3586, Sp_208181z13075, Sp_183131z8587, Sp_005630_onzy, Sp_208491z14120, Sp_208211z13262, Sp_068220_fokn, Sp_199031z10721, Sp_059600_jsre, Sp_179411z8195, Sp_086110_nusy, Sp_204421z11739,
Sp_210641z17216, Sp_208041z12604, Sp_158951z6517, Sp_174021z7844, Sp_094600_ngrt, Sp_208041z12649, Sp_046181z1719, Sp_197350_ofxy, Sp_208231z13394, Sp_170770_tdhd, Sp_208131z12916, Sp_192471z9882, Sp_073240_zxkt, Sp_208231z13347, Sp_181730_duce, Sp_208391z13832, Sp_208781z14943, Sp_187980_xqrz, Sp_195631z10257, Sp_211691z17661, Sp_076720_mtua, Sp_180671z8356, Sp_213811z18191, Sp_178251z8142, Sp_192441z9827,
Sp_207821z12362, Sp_174881z7933, Sp_163811z6794, Sp_208571z14392, Sp_188071z9247, Sp_207821z12288, Sp_207811z12247, Sp_180181z8302, Sp_107981z3994, Sp_209131z15829, Sp_133621z5097, Sp_067040_uhac, Sp_069090_remh, Sp_170480_uwzm, Sp_204541z11771, Sp_207821z12313, Sp_127351z4854, Sp_121380_qfgc, Sp_042900_yogn, Sp_145130_akek, Sp_208041z12673, Sp_164301z6957, Sp_208031z12578, Sp_111700_hsfx, Sp_059521z2138,
Sp_001811z67, Sp_205341z11920, Sp_212270_qapk, Sp_208391z13821, Sp_105670_kkso, Sp_098011z3518, Sp_202931z11466, Sp_204431z11759, Sp_141081z5436, Sp_100070_xgoy, Sp_203931z11650, Sp_164291z6919, Sp_208031z12595, Sp_005351z377, Sp_209581z16332, Sp_202931z11471, Sp_030930_jumq, Sp_195631z10251, Sp_033660_jsnc, Sp_150590_jesg, Sp_208851z15262, Sp_164291z6909, Sp_005351z315, Sp_106010_nkzp, Sp_175630_upjm,
Sp_209841z16627, Sp_163811z6802, Sp_190920_keaa, Sp_207640_jrfa, Sp_199591z10882, Sp_202921z11314, Sp_008341z472, Sp_042530_wrda, Sp_164301z6949, Sp_153480_qkxk, Sp_164801z7108, Sp_094160_kfsk, Sp_171501z7599, Sp_129561z4932, Sp_199430_nsgm, Sp_041630_atjw, Sp_190571z9668, Sp_065481z2317, Sp_161460_yazc, Sp_012430_xduz, Sp_002550_kzsc, Sp_188600_smdm, Sp_208231z13425, Sp_213000_qqpj, Sp_143090_nopy,
Sp_208731z14807, Sp_109591z4081, Sp_194801z10125, Sp_119501z4541, Sp_164781z7006, Sp_121150_etdz, Sp_183981z8764, Sp_208851z15265, Sp_096870_jxdz, Sp_145401z5638, Sp_137230_jwhm, Sp_190351z9591, Sp_180181z8295, Sp_005341z256, Sp_183991z8767, Sp_199571z10817, Sp_155480_iagh, Sp_203931z11649, Sp_043550_rfzi, Sp_168410_zhxn, Sp_171291z7526, Sp_072091z2524, Sp_183911z8735, Sp_189790_rzyz, Sp_157540_unnj,
Sp_208781z15071, Sp_193790_xjen, Sp_199571z10810, Sp_202921z11417, Sp_103540_mdpi, Sp_145900_natm, Sp_157351z6349, Sp_061951z2208, Sp_081791z2890, Sp_049030_mrjg, Sp_192280_yksy, Sp_195651z10271, Sp_171651z7629, Sp_210531z17134, Sp_156101z6247, Sp_005341z229, Sp_164801z7113, Sp_189731z9499, Sp_144011z5562, Sp_192241z9781, Sp_197221z10442, Sp_119561z4544, Sp_207821z12283, Sp_197351z10477, Sp_197531z10519,
Sp_208451z14009, Sp_072110_mwiu, Sp_029450_yqoz, Sp_063590_hspp, Sp_021020_ajig, Sp_198660_eyww, Sp_182680_dmom, Sp_106881z3869, Sp_164291z6910, Sp_041560_zjad, Sp_208981z15544, Sp_029470_rqth, Sp_202921z11443, Sp_199581z10876, Sp_195680_enhj, Sp_092311z3280, Sp_005341z254, Sp_180671z8352, Sp_153001z6038, Sp_066970_zmxi, Sp_016220_ozmr, Sp_156101z6253, Sp_010101z526, Sp_192441z9824, Sp_208231z13366,
Sp_206330_smde, Sp_094870_eyma, Sp_209751z16529, Sp_183131z8623, Sp_212371z17949, Sp_111421z4200, Sp_090971z3214, Sp_202921z11291, Sp_208231z13356, Sp_099820_tpyn, Sp_184121z8846, Sp_169991z7471, Sp_056320_edzn, Sp_121830_hdjh, Sp_112900_htfa, Sp_208351z13741, Sp_097490_kspo, Sp_206810_hfta, Sp_121100_wxyi, Sp_208251z13569, Sp_208591z14467, Sp_207831z12429, Sp_208801z15143, Sp_028610_urrz, Sp_208231z13391,
Sp_202921z11323, Sp_057770_athh, Sp_208231z13312, Sp_187941z9192, Sp_192451z9835, Sp_208211z13266, Sp_005341z253, Sp_117400_smoi, Sp_016820_jmos, Sp_164801z7110, Sp_005341z271, Sp_008511z482, Sp_010520_usnw, Sp_147930_skaf, Sp_209241z15984, Sp_208971z15518, Sp_086041z3061, Sp_171680_cguw, Sp_164281z6877, Sp_146661z5704, Sp_197351z10463, Sp_118400_rfrr, Sp_211351z17468, Sp_207420_nutt, Sp_208441z13997,
Sp_162971z6731, Sp_189731z9478, Sp_108361z4011, Sp_208231z13419, Sp_164291z6920, Sp_208481z14091, Sp_210351z16965, Sp_208781z14947, Sp_208251z13613, Sp_158920_xttu, Sp_205711z11961, Sp_105270_kyxt, Sp_208251z13526, Sp_208491z14115, Sp_208971z15516, Sp_090651z3199, Sp_148940_zkrh, Sp_122611z4657, Sp_164281z6895, Sp_199491z10791, Sp_104510_unmy, Sp_202860_owok, Sp_130541z4971, Sp_005351z328, Sp_104360_pans,
Sp_117021z4459, Sp_165851z7214, Sp_011401z591, Sp_192481z9894, Sp_184011z8804, Sp_202921z11406, Sp_106200_pssf, Sp_046320_qemh, Sp_001730_mhfx, Sp_165851z7200, Sp_200320_jkkr, Sp_103840_xgfa, Sp_208231z13334, Sp_188350_xpkx, Sp_207821z12303, Sp_185980_gurn, Sp_009270_ciun, Sp_208211z13292, Sp_197561z10561, Sp_034161z1286, Sp_197351z10475, Sp_183981z8753, Sp_027490_oqoo, Sp_207981z12465, Sp_091070_ttqe,
Sp_199041z10732, Sp_173070_xrri, Sp_171291z7536, Sp_176211z8019, Sp_074130_rary, Sp_185710_ihwg, Sp_183800_utcg, Sp_202921z11270, Sp_174021z7849, Sp_183981z8757, Sp_036630_asdp, Sp_001590_kukm, Sp_208251z13502, Sp_071631z2500, Sp_208431z13920, Sp_112700_uizy, Sp_208741z14833, Sp_019660_jsxg, Sp_208431z13915, Sp_009250_pijj, Sp_208001z12475, Sp_107981z3992, Sp_201421z11093, Sp_024410_cxir, Sp_013781z670,
Sp_063090_jhxo, Sp_060530_sxdk, Sp_045230_quim, Sp_208431z13956, Sp_124660_fkoy, Sp_208491z14157, Sp_211821z17704, Sp_086750_wfno, Sp_179411z8199, Sp_203111z11511, Sp_110610_jkhx, Sp_207801z12231, Sp_211820_gknm, Sp_192441z9813, Sp_090420_phes, Sp_005351z354, Sp_195811z10317, Sp_200950_dfjn, Sp_062660_tkzf, Sp_154000_fdzw, Sp_164301z6948, Sp_164281z6876, Sp_171651z7656, Sp_083461z2960, Sp_208241z13470,
Sp_080150_xqgz, Sp_081601z2870, Sp_085781z3040, Sp_208801z15142, Sp_189611z9421, Sp_063050_ujup, Sp_208271z13651, Sp_165851z7199, Sp_164791z7033, Sp_208031z12584, Sp_208231z13382, Sp_186130_dyxo, Sp_208031z12553, Sp_112571z4254, Sp_208351z13733, Sp_119130_qmgy, Sp_195021z10163, Sp_209581z16336, Sp_012611z630, Sp_117980_qkut, Sp_181840_chyu, Sp_209561z16309, Sp_174130_snxh, Sp_183131z8590, Sp_118330_asnk,
Sp_040780_rjgj, Sp_184121z8871, Sp_200900_jqke, Sp_148411z5805, Sp_002450_dsmi, Sp_209581z16342, Sp_208801z15123, Sp_171651z7642, Sp_165251z7159, Sp_188830_jyfj, Sp_208351z13761, Sp_006030_fgug, Sp_176041z8002, Sp_171281z7523, Sp_208231z13442, Sp_160711z6624, Sp_026550_hrxc, Sp_074180_ieso, Sp_208781z14940, Sp_212881z18073, Sp_079240_inzw, Sp_120990_unyu, Sp_199071z10754, Sp_112610_spgm, Sp_199571z10800,
Sp_207821z12399, Sp_009950_kzfs, Sp_130171z4956, Sp_208251z13536, Sp_041091z1527, Sp_092311z3277, Sp_047350_goqz, Sp_171651z7630, Sp_106490_oxfx, Sp_002911z96, Sp_189281z9392, Sp_074740_eqjn, Sp_029060_anqd, Sp_192471z9857, Sp_000940_nrxn, Sp_208971z15505, Sp_094050_htue, Sp_209981z16722, Sp_208231z13409, Sp_006771z420, Sp_033500_ihfk, Sp_208491z14119, Sp_208041z12606, Sp_210050_pqjy, Sp_100620_ajry,
Sp_147150_ehsq, Sp_208981z15535, Sp_207821z12315, Sp_146070_psaz, Sp_184001z8792, Sp_211231z17412, Sp_174021z7830, Sp_188691z9291, Sp_148411z5811, Sp_211550_nhdn, Sp_127351z4850, Sp_063891z2256, Sp_021371z875, Sp_180671z8374, Sp_195631z10225, Sp_208231z13385, Sp_208391z13864, Sp_208231z13380, Sp_184011z8802, Sp_183131z8600, Sp_195651z10279, Sp_040360_kxrd, Sp_126181z4786, Sp_059520_jikp, Sp_105151z3811,
Sp_164390_xyuj, Sp_052401z1900, Sp_195720_pwrn, Sp_071650_wwyd, Sp_193231z9965, Sp_158530_xgfh, Sp_196960_ghhi, Sp_208391z13869, Sp_210351z16963, Sp_009790_nari, Sp_081870_niky, Sp_045360_oedz, Sp_066541z2350, Sp_177100_gthh, Sp_095850_sdmt, Sp_010530_ogiz, Sp_207811z12265, Sp_009440_zpfg, Sp_030970_xohc, Sp_026860_hitp, Sp_174031z7870, Sp_208131z12922, Sp_209361z16203, Sp_208201z13198, Sp_182050_sppg,
Sp_016271z735, Sp_009841z511, Sp_143450_awpy, Sp_192461z9847, Sp_214291z18335, Sp_196100_tjuw, Sp_171301z7565, Sp_202921z11416, Sp_208591z14464, Sp_107140_wido, Sp_208211z13232, Sp_213550_ears, Sp_083340_zwis, Sp_197531z10515, Sp_164291z6905, Sp_207630_ucxg, Sp_208391z13838, Sp_192891z9939, Sp_112530_htow, Sp_209361z16209, Sp_151801z5986, Sp_029261z1092, Sp_008740_hruy, Sp_081660_phew, Sp_206850_npyk,
Sp_032050_xtey, Sp_207821z12419, Sp_025780_mhkr, Sp_080210_sqai, Sp_095700_ycxe, Sp_105231z3816, Sp_005331z204, Sp_105251z3819, Sp_014940_fchx, Sp_120560_wjhf, Sp_036550_zcea, Sp_164920_emoj, Sp_150410_fkag, Sp_182161z8521, Sp_208491z14122, Sp_192441z9807, Sp_158811z6457, Sp_205711z11964, Sp_198051z10613, Sp_208251z13588, Sp_206571z12071, Sp_194711z10099, Sp_205081z11875, Sp_005450_ptpz, Sp_167030_ccom,
Sp_180641z8334, Sp_194350_nprp, Sp_099000_xfxz, Sp_111021z4165, Sp_022810_jwdk, Sp_197351z10461, Sp_208251z13574, Sp_145981z5670, Sp_189821z9539, Sp_000811z30, Sp_192240_gtuc, Sp_212901z18074, Sp_171651z7633, Sp_081601z2864, Sp_075680_pzyf, Sp_169270_jhmt, Sp_066040_znzz, Sp_208041z12668, Sp_208231z13313, Sp_071690_nyxs, Sp_208251z13605, Sp_212850_ixed, Sp_009611z507, Sp_175890_uffx, Sp_130741z4980,
Sp_111500_pcwo, Sp_199571z10813, Sp_195631z10218, Sp_147300_ndrx, Sp_138211z5282, Sp_184121z8863, Sp_194960_hfrm, Sp_017940_cmum, Sp_207821z12327, Sp_171651z7636, Sp_100040_zaaz, Sp_208251z13584, Sp_075050_rnth, Sp_069970_emrs, Sp_184011z8803, Sp_202921z11402, Sp_181160_esdi, Sp_179411z8193, Sp_045041z1698, Sp_154170_nywa, Sp_157910_nwto, Sp_072560_fdtc, Sp_197561z10557, Sp_208201z13168, Sp_208211z13242,
Sp_034200_dyys, Sp_202931z11475, Sp_168770_mkge, Sp_161680_twzc, Sp_208231z13297, Sp_111790_hcqp, Sp_192450_speq, Sp_011290_yfwr, Sp_103070_euzc, Sp_208781z14945, Sp_207821z12406, Sp_034161z1312, Sp_034161z1323, Sp_209241z15983, Sp_032780_cscf, Sp_174550_xkie, Sp_207821z12409, Sp_197551z10546, Sp_171821z7676, Sp_056690_shae, Sp_207821z12285, Sp_108461z4018, Sp_100530_woqq, Sp_179931z8253, Sp_164781z7014,
Sp_157351z6354, Sp_097441z3502, Sp_058030_xmor, Sp_157361z6371, Sp_183111z8572, Sp_195651z10277, Sp_214400_erpf, Sp_178711z8161, Sp_063140_zgkh, Sp_024970_sghj, Sp_141540_ypaz, Sp_215780_qcko, Sp_124540_tnfp, Sp_208251z13525, Sp_084590_xpse, Sp_164570_kjmn, Sp_021960_hxuk, Sp_164781z7023, Sp_114710_ykoi, Sp_194510_tznd, Sp_200661z11022, Sp_063400_qmxz, Sp_033790_xwzy, Sp_208001z12491, Sp_156101z6277,
Sp_047621z1756, Sp_070690_ozop, Sp_208041z12603, Sp_212010_ngme, Sp_205711z11968, Sp_049250_qcrm, Sp_204421z11738, Sp_109310_tnui, Sp_195170_rids, Sp_209771z16553, Sp_199470_ayfk, Sp_079020_wdcq, Sp_173030_cchg, Sp_005351z329, Sp_123630_qosm, Sp_091590_impg, Sp_205711z11967, Sp_173440_noph, Sp_208391z13813, Sp_207831z12434, Sp_052750_rqhp, Sp_187071z9116, Sp_174021z7843, Sp_208231z13432, Sp_185870_qqeu,
Sp_208181z13076, Sp_203181z11534, Sp_052090_haoz, Sp_033730_wmhf, Sp_139881z5359, Sp_005351z349, Sp_211401z17517, Sp_194801z10139, Sp_007370_otgr, Sp_202921z11432, Sp_207811z12258, Sp_107981z3988, Sp_208921z15396, Sp_088380_sjdj, Sp_195651z10281, Sp_207811z12259, Sp_092261z3261, Sp_098341z3541, Sp_157820_iamy, Sp_049380_gnos, Sp_164700_gomt, Sp_137320_zint, Sp_013400_qwgu, Sp_183141z8633, Sp_208821z15174,
Sp_164801z7098, Sp_014551z695, Sp_156101z6264, Sp_055330_dwsk, Sp_208921z15361, Sp_194811z10142, Sp_208781z14932, Sp_208971z15532, Sp_199601z10913, Sp_071870_jtgy, Sp_183151z8644, Sp_080130_rmuy, Sp_005341z269, Sp_128610_rwxw, Sp_171301z7564, Sp_092311z3289, Sp_173750_ixxo, Sp_209261z16065, Sp_175760_ehcg, Sp_059430_zjkr, Sp_147381z5744, Sp_163811z6817, Sp_192831z9933, Sp_199480_diyp, Sp_174230_idom,
Sp_192441z9832, Sp_175080_syee, Sp_209241z15986, Sp_078470_ixzg, Sp_165851z7198, Sp_190530_yhwc, Sp_025110_iqaf, Sp_187071z9121, Sp_148140_iayi, Sp_209361z16192, Sp_011060_qxui, Sp_163760_tkwk, Sp_089321z3144, Sp_053470_agdp, Sp_148040_qqkw, Sp_201421z11090, Sp_208981z15545, Sp_016030_kxym, Sp_163811z6786, Sp_092311z3283, Sp_192471z9881, Sp_026110_ncmd, Sp_208251z13552, Sp_164801z7073, Sp_091160_ruoa,
Sp_105310_rtnd, Sp_096411z3446, Sp_155860_sged, Sp_208041z12657, Sp_108600_gyrq, Sp_208391z13824, Sp_101010_pury, Sp_033550_oqaz, Sp_179411z8202, Sp_005351z333, Sp_087150_qgei, Sp_143540_gccf, Sp_016180_umyw, Sp_180420_ewnq, Sp_208971z15533, Sp_192471z9879, Sp_163811z6785, Sp_080390_xfjp, Sp_096590_qtin, Sp_053760_rjkf, Sp_005341z235, Sp_208241z13469, Sp_210201z16823, Sp_208211z13289, Sp_054860_zfwh,
Sp_020180_sqec, Sp_005351z293, Sp_205331z11917, Sp_020700_ugoy, Sp_202921z11388, Sp_209101z15776, Sp_020010_coop, Sp_055180_jnzu, Sp_006561z407, Sp_061800_gchx, Sp_030641z1138, Sp_172720_tdrs, Sp_034161z1271, Sp_065381z2312, Sp_180671z8366, Sp_208231z13349, Sp_061340_haje, Sp_205081z11877, Sp_148980_gmnt, Sp_105600_htde, Sp_184141z8888, Sp_209751z16530, Sp_189730_cfcu, Sp_147371z5743, Sp_184141z8883
